Glutathione metabolism in Methyloprofundus sedimenti

Class: Sulfur metabolism. Proteins placed by automatic annotation (unreviewed entries).

Member: gamma-glutamyltransferase (EC 2.3.2.2); glutathione gamma-glutamate hydrolase (EC 3.4.19.13). Genes: AU255_04020 (A0A1V8M675)
  an N-terminal (5-L-glutamyl)-[peptide] + an alpha-amino acid = 5-L-glutamyl amino acid + an N-terminal L-alpha-aminoacyl-[peptide] [RHEA:23904]
  glutathione + H2O = L-cysteinylglycine + L-glutamate [RHEA:28807]
  an S-substituted glutathione + H2O = an S-substituted L-cysteinylglycine + L-glutamate [RHEA:59468]
